Alginate biosynthesis in Amycolatopsis balhimycina DSM 5908

Class: Glycan biosynthesis. Proteins placed by automatic annotation (unreviewed entries).

Other members. Genes: DMA12_31965 (A0A428W6J7)
